Pathway: Pinene, camphor and geraniol degradation - Niastella koreensis
KEGG pathway nko00907
Organism: Niastella koreensis (Prokaryotes > Bacteria > Bacteroidota > Niastella)
The steps and any description are KEGG's general ones. This genome's genes are matched to them by orthology.
Class: Metabolism > Metabolism of terpenoids and polyketides

Reactions:
3-Hydroxy-3-(4-methylpent-3-en-1-yl)glutaryl-CoA => 7-Methyl-3-oxo-6-octenoyl-CoA. 3-Hydroxy-3-(4-methylpent-3-en-1-yl)glutaryl-CoA <=> 7-Methyl-3-oxo-6-octenoyl-CoA + Acetate (R08090, EC 4.1.3.4). Catalysed by hydroxymethylglutaryl-CoA lyase: Niako_1532.
7-Methyl-3-oxo-6-octenoyl-CoA => 5-Methylhex-4-enoyl-CoA. 7-Methyl-3-oxo-6-octenoyl-CoA + CoA <=> 5-Methylhex-4-enoyl-CoA + Acetyl-CoA (R08091, EC 2.3.1.16). Catalysed by acetyl-CoA acyltransferase: Niako_5586.
5-Methyl-3-oxo-4-hexenoyl-CoA => 3-Methylcrotonyl-CoA. 5-Methyl-3-oxo-4-hexenoyl-CoA + CoA <=> 3-Methylcrotonyl-CoA + Acetyl-CoA (R08095, EC 2.3.1.16). Catalysed by acetyl-CoA acyltransferase: Niako_5586.
Links (R)-(+)-Citronellal and Citronellate. (R)-(+)-Citronellal + NAD+ + H2O <=> Citronellate + NADH + H+ (R08087, EC 1.2.1.-). Catalysed by citronellol/citronellal dehydrogenase: Niako_6558.
Links (S)-(-)-Citronellal and Citronellate. (S)-(-)-Citronellal + NAD+ + H2O <=> Citronellate + NADH + H+ (R08096, EC 1.2.1.-). Catalysed by citronellol/citronellal dehydrogenase: Niako_6558.
Links beta-Citronellol and (R)-(+)-Citronellal. beta-Citronellol + NAD+ <=> (R)-(+)-Citronellal + NADH + H+ (R10125, EC 1.1.1.-). Catalysed by citronellol/citronellal dehydrogenase: Niako_6558.
Links (-)-Citronellol and (S)-(-)-Citronellal. (-)-Citronellol + NAD+ <=> (S)-(-)-Citronellal + NADH + H+ (R10126, EC 1.1.1.-). Catalysed by citronellol/citronellal dehydrogenase: Niako_6558.
